Myo-inositol biosynthesis in Calidris pygmaea

Class: Polyol metabolism. Proteins placed by automatic annotation (unreviewed entries).

Sub-pathway: myo-inositol from D-glucose 6-phosphate
Step 1 of 2: inositol-3-phosphate synthase (EC 5.5.1.4). Genes: ENSCPGG00000015825.1 (A0A8C3KLH8)
  D-glucose 6-phosphate = 1D-myo-inositol 3-phosphate [RHEA:10716]
Step 2 of 2: inositol-phosphate phosphatase (EC 3.1.3.25). Genes: ENSCPGG00000003884.1 (A0A8C3JC84)
  a myo-inositol phosphate + H2O = myo-inositol + phosphate [RHEA:24056]
Step 2 of 2: inositol-phosphate phosphatase (EC 3.1.3.25); D-galactose 1-phosphate phosphatase (EC 3.1.3.94). Genes: ENSCPGG00000000024.1 (A0A8C3PGK7)
  a myo-inositol phosphate + H2O = myo-inositol + phosphate [RHEA:24056]
  glycerol 2-phosphate + H2O = glycerol + phosphate [RHEA:13105]
  adenosine 2'-phosphate + H2O = adenosine + phosphate [RHEA:37343]
  alpha-D-glucose 1-phosphate + H2O = D-glucose + phosphate [RHEA:19933]
  1D-myo-inositol 6-phosphate + H2O = myo-inositol + phosphate [RHEA:44160]
  1D-myo-inositol 3-phosphate + H2O = myo-inositol + phosphate [RHEA:30739]
  1D-myo-inositol 2-phosphate + H2O = myo-inositol + phosphate [RHEA:44152]
  1D-myo-inositol 5-phosphate + H2O = myo-inositol + phosphate [RHEA:44156]
  1D-myo-inositol 4-phosphate + H2O = myo-inositol + phosphate [RHEA:30735]
  alpha-D-galactose 1-phosphate + H2O = D-galactose + phosphate [RHEA:29315]
  1D-myo-inositol 1-phosphate + H2O = myo-inositol + phosphate [RHEA:27670]
  beta-D-fructose 1-phosphate + H2O = D-fructose + phosphate [RHEA:35603]
  D-glucose 6-phosphate + H2O = D-glucose + phosphate [RHEA:16689]
  scyllo-inositol 1-phosphate + H2O = scyllo-inositol + phosphate [RHEA:82131]
Step 2 of 2: inositol-phosphate phosphatase (EC 3.1.3.25); D-galactose 1-phosphate phosphatase (EC 3.1.3.94). Genes: ENSCPGG00000000024.1 (A0A8C3J224)
  a myo-inositol phosphate + H2O = myo-inositol + phosphate [RHEA:24056]
  alpha-D-galactose 1-phosphate + H2O = D-galactose + phosphate [RHEA:29315]
  1D-myo-inositol 3-phosphate + H2O = myo-inositol + phosphate [RHEA:30739]
  alpha-D-glucose 1-phosphate + H2O = D-glucose + phosphate [RHEA:19933]
  adenosine 2'-phosphate + H2O = adenosine + phosphate [RHEA:37343]
  1D-myo-inositol 5-phosphate + H2O = myo-inositol + phosphate [RHEA:44156]
  1D-myo-inositol 2-phosphate + H2O = myo-inositol + phosphate [RHEA:44152]
  1D-myo-inositol 6-phosphate + H2O = myo-inositol + phosphate [RHEA:44160]
  1D-myo-inositol 1-phosphate + H2O = myo-inositol + phosphate [RHEA:27670]
  glycerol 2-phosphate + H2O = glycerol + phosphate [RHEA:13105]
  1D-myo-inositol 4-phosphate + H2O = myo-inositol + phosphate [RHEA:30735]
  D-glucose 6-phosphate + H2O = D-glucose + phosphate [RHEA:16689]
  beta-D-fructose 1-phosphate + H2O = D-fructose + phosphate [RHEA:35603]
  scyllo-inositol 1-phosphate + H2O = scyllo-inositol + phosphate [RHEA:82131]
